Pathway: Citrate cycle (TCA cycle) - Mollisia scopiformis
KEGG pathway psco00020
Organism: Mollisia scopiformis (Eukaryotes > Fungi > Ascomycetes > Leotiomycetes)
Genes are placed on KEGG's reference pathway by orthology. The organism may not use every step.
Class: Metabolism > Carbohydrate metabolism

The citrate cycle (TCA cycle, Krebs cycle) is an important aerobic pathway for the final steps of the oxidation of carbohydrates and fatty acids. The cycle starts with acetyl-CoA, the activated form of acetate, derived from glycolysis and pyruvate oxidation for carbohydrates and from beta oxidation of fatty acids. The two-carbon acetyl group in acetyl-CoA is transferred to the four-carbon compound of oxaloacetate to form the six-carbon compound of citrate. In a series of reactions two carbons in citrate are oxidized to CO2 and the reaction pathway supplies NADH for use in the oxidative phosphorylation and other metabolic processes. The pathway also supplies important precursor metabolites including 2-oxoglutarate. At the end of the cycle the remaining four-carbon part is transformed back to oxaloacetate. According to the genome sequence data, many organisms seem to lack genes for the full cycle, but contain genes for specific segments.

Citrate cycle (TCA cycle, Krebs cycle) (module M00009, complete in this genome)
1) Acetyl-CoA + Oxaloacetate <=> Citrate. Citrate + CoA <=> Acetyl-CoA + H2O + Oxaloacetate (R00351, EC 2.3.3.1, 2.3.3.5). Catalysed by citrate synthase: LY89DRAFT_711644; 2-methylcitrate synthase: LY89DRAFT_177922.
2) Citrate <=> Isocitrate. Citrate <=> cis-Aconitate + H2O (R01325, EC 4.2.1.3). Catalysed by aconitate hydratase: LY89DRAFT_206709, LY89DRAFT_686397. Then: Isocitrate <=> cis-Aconitate + H2O (R01900, EC 4.2.1.3). Catalysed by aconitate hydratase: LY89DRAFT_206709, LY89DRAFT_686397. Alternatively: Citrate <=> Isocitrate (R01324, EC 4.2.1.3). Catalysed by aconitate hydratase: LY89DRAFT_206709, LY89DRAFT_686397.
3) Isocitrate => 2-Oxoglutarate. Isocitrate + NADP+ <=> Oxalosuccinate + NADPH + H+ (R01899, EC 1.1.1.42). Catalysed by isocitrate dehydrogenase: LY89DRAFT_734920. Then: Oxalosuccinate <=> 2-Oxoglutarate + CO2 (R00268, EC 1.1.1.42). Catalysed by isocitrate dehydrogenase: LY89DRAFT_734920. Alternatively: Isocitrate + NADP+ <=> 2-Oxoglutarate + CO2 + NADPH + H+ (R00267, EC 1.1.1.42). Catalysed by isocitrate dehydrogenase: LY89DRAFT_734920. Alternatively: Isocitrate + NAD+ <=> 2-Oxoglutarate + CO2 + NADH + H+ (R00709, EC 1.1.1.41). Catalysed by isocitrate dehydrogenase (NAD+): LY89DRAFT_689618, LY89DRAFT_714514.
4) 2-Oxoglutarate + Enzyme N6-(lipoyl)lysine => [Dihydrolipoyllysine-residue succinyltransferase] S-succinyldihydrolipoyllysine. 2-Oxoglutarate + Thiamin diphosphate <=> 3-Carboxy-1-hydroxypropyl-ThPP + CO2 (R00621, EC 1.2.4.2). Catalysed by 2-oxoglutarate dehydrogenase E1 component: LY89DRAFT_685972. Then: 3-Carboxy-1-hydroxypropyl-ThPP + Enzyme N6-(lipoyl)lysine <=> [Dihydrolipoyllysine-residue succinyltransferase] S-succinyldihydrolipoyllysine + Thiamin diphosphate (R03316, EC 1.2.4.2). Catalysed by 2-oxoglutarate dehydrogenase E1 component: LY89DRAFT_685972. Alternatively: 2-Oxoglutarate + Enzyme N6-(lipoyl)lysine <=> [Dihydrolipoyllysine-residue succinyltransferase] S-succinyldihydrolipoyllysine + CO2 (R01700, EC 1.2.4.2). Catalysed by 2-oxoglutarate dehydrogenase E1 component: LY89DRAFT_685972.
5) [Dihydrolipoyllysine-residue succinyltransferase] S-succinyldihydrolipoyllysine <=> Succinyl-CoA + Enzyme N6-(dihydrolipoyl)lysine. Succinyl-CoA + Enzyme N6-(dihydrolipoyl)lysine <=> CoA + [Dihydrolipoyllysine-residue succinyltransferase] S-succinyldihydrolipoyllysine (R02570, EC 2.3.1.61). Catalysed by 2-oxoglutarate dehydrogenase E2 component (dihydrolipoamide succinyltransferase): LY89DRAFT_655245.
6) Enzyme N6-(dihydrolipoyl)lysine <=> Enzyme N6-(lipoyl)lysine. Enzyme N6-(dihydrolipoyl)lysine + NAD+ <=> Enzyme N6-(lipoyl)lysine + NADH + H+ (R07618, EC 1.8.1.4). Catalysed by dihydrolipoyl dehydrogenase: LY89DRAFT_689276.
7) Succinyl-CoA <=> Succinate. GTP + Succinate + CoA <=> GDP + Orthophosphate + Succinyl-CoA (R00432, EC 6.2.1.4). Catalysed by succinyl-CoA synthetase alpha subunit: LY89DRAFT_730288, LY89DRAFT_785395; succinyl-CoA synthetase beta subunit: LY89DRAFT_629803. Alternatively: ITP + Succinate + CoA <=> IDP + Orthophosphate + Succinyl-CoA (R00727, EC 6.2.1.4). Catalysed by succinyl-CoA synthetase alpha subunit: LY89DRAFT_730288, LY89DRAFT_785395; succinyl-CoA synthetase beta subunit: LY89DRAFT_629803.
8) Succinate <=> Fumarate. Quinone + Succinate <=> Hydroquinone + Fumarate (R02164, EC 1.3.5.1). Catalysed by succinate dehydrogenase (ubiquinone) flavoprotein subunit: LY89DRAFT_640812, LY89DRAFT_710350; succinate dehydrogenase (ubiquinone) iron-sulfur subunit: LY89DRAFT_728973; succinate dehydrogenase (ubiquinone) cytochrome b560 subunit: LY89DRAFT_615869; succinate dehydrogenase (ubiquinone) membrane anchor subunit: LY89DRAFT_679428.
9) Fumarate <=> (S)-Malate. (S)-Malate <=> Fumarate + H2O (R01082, EC 4.2.1.2). Catalysed by fumarate hydratase, class II: LY89DRAFT_574453.
10) (S)-Malate <=> Oxaloacetate. (S)-Malate + NAD+ <=> Oxaloacetate + NADH + H+ (R00342, EC 1.1.1.37). Catalysed by malate dehydrogenase: LY89DRAFT_682903, LY89DRAFT_749006.

Pyruvate oxidation, pyruvate => acetyl-CoA (module M00307, complete in this genome)
1) Pyruvate + Thiamin diphosphate => 2-(alpha-Hydroxyethyl)thiamine diphosphate. Pyruvate + Thiamin diphosphate <=> 2-(alpha-Hydroxyethyl)thiamine diphosphate + CO2 (R00014, EC 1.2.4.1). Catalysed by pyruvate dehydrogenase E1 component subunit alpha: LY89DRAFT_660981; pyruvate dehydrogenase E1 component subunit beta: LY89DRAFT_788146.
2) 2-(alpha-Hydroxyethyl)thiamine diphosphate + Enzyme N6-(lipoyl)lysine <=> [Dihydrolipoyllysine-residue acetyltransferase] S-acetyldihydrolipoyllysine + Thiamin diphosphate (R03270, EC 1.2.4.1). Catalysed by pyruvate dehydrogenase E1 component subunit alpha: LY89DRAFT_660981; pyruvate dehydrogenase E1 component subunit beta: LY89DRAFT_788146.
3) [Dihydrolipoyllysine-residue acetyltransferase] S-acetyldihydrolipoyllysine <=> Acetyl-CoA + Enzyme N6-(dihydrolipoyl)lysine. Acetyl-CoA + Enzyme N6-(dihydrolipoyl)lysine <=> CoA + [Dihydrolipoyllysine-residue acetyltransferase] S-acetyldihydrolipoyllysine (R02569, EC 2.3.1.12). Catalysed by pyruvate dehydrogenase E2 component (dihydrolipoyllysine-residue acetyltransferase): LY89DRAFT_697604.
Alternative to steps 1-3: Pyruvate => Acetyl-CoA. Pyruvate + CoA + NAD+ <=> Acetyl-CoA + CO2 + NADH + H+ (R00209, EC 1.2.1.104). Catalysed by pyruvate dehydrogenase E1 component subunit alpha: LY89DRAFT_660981; pyruvate dehydrogenase E1 component subunit beta: LY89DRAFT_788146; dihydrolipoyl dehydrogenase: LY89DRAFT_689276; pyruvate dehydrogenase E2 component (dihydrolipoyllysine-residue acetyltransferase): LY89DRAFT_697604.
4) Enzyme N6-(dihydrolipoyl)lysine <=> Enzyme N6-(lipoyl)lysine. Reaction R07618 (LY89DRAFT_689276), as in step 6 of module M00009.

Further reactions
Acetyl-CoA + Oxaloacetate <=> Citrate. ATP + Citrate + CoA <=> ADP + Orthophosphate + Acetyl-CoA + Oxaloacetate (R00352, EC 2.3.3.8). Catalysed by ATP citrate (pro-S)-lyase: LY89DRAFT_168577, LY89DRAFT_679941.
Oxaloacetate => Phosphoenolpyruvate. ATP + Oxaloacetate <=> ADP + Phosphoenolpyruvate + CO2 (R00341, EC 4.1.1.49). Catalysed by phosphoenolpyruvate carboxykinase (ATP): LY89DRAFT_573506.
Pyruvate => Oxaloacetate. ATP + Pyruvate + HCO3- <=> ADP + Orthophosphate + Oxaloacetate (R00344, EC 6.4.1.1). Catalysed by pyruvate carboxylase: LY89DRAFT_728458.

Modules complete in this genome
Citrate cycle, first carbon oxidation, oxaloacetate => 2-oxoglutarate (M00010)
Citrate cycle, second carbon oxidation, 2-oxoglutarate => oxaloacetate (M00011)
Gluconeogenesis, oxaloacetate => fructose-6P (M00003)
Citrate cycle (TCA cycle, Krebs cycle) (M00009)
Pyruvate oxidation, pyruvate => acetyl-CoA (M00307)
